Organism: Thalassovita gelatinovora. Proteins placed by automatic annotation (unreviewed entries).

Sub-pathway: N(2)-acetyl-L-ornithine from L-glutamate
Step 1 of 4: amino-acid N-acetyltransferase (EC 2.3.1.1); glutamate N-acetyltransferase (EC 2.3.1.35). Genes: argJ (TG4357_01570, A0A0P1F9R4)
  L-glutamate + acetyl-CoA = N-acetyl-L-glutamate + CoA + H(+) [RHEA:24292]
  N(2)-acetyl-L-ornithine + L-glutamate = N-acetyl-L-glutamate + L-ornithine [RHEA:15349]
Step 2 of 4: acetylglutamate kinase (EC 2.7.2.8). Genes: argB (TG4357_02803, A0A0P1G1E2)
  N-acetyl-L-glutamate + ATP = N-acetyl-L-glutamyl 5-phosphate + ADP [RHEA:14629]
Step 3 of 4: N-acetyl-gamma-glutamyl-phosphate reductase (EC 1.2.1.38). Genes: argC (TG4357_00945, A0A0P1FTT6)
  N-acetyl-L-glutamate 5-semialdehyde + phosphate + NADP(+) = N-acetyl-L-glutamyl 5-phosphate + NADPH + H(+) [RHEA:21588]
Step 4 of 4: acetylornithine transaminase (EC 2.6.1.11). Genes: aruC (TG4357_02215, A0A0P1FDA2)
  N(2)-acetyl-L-ornithine + 2-oxoglutarate = N-acetyl-L-glutamate 5-semialdehyde + L-glutamate [RHEA:18049]

Sub-pathway: carbamoyl phosphate from bicarbonate
Step 1 of 1: carbamoyl-phosphate synthase (glutamine-hydrolyzing) (EC 6.3.5.5). Genes: carA (TG4357_02457, A0A0N7LVJ8)
  hydrogencarbonate + L-glutamine + 2 ATP + H2O = carbamoyl phosphate + L-glutamate + 2 ADP + phosphate + 2 H(+) [RHEA:18633]
  L-glutamine + H2O = L-glutamate + NH4(+) [RHEA:15889]
Step 1 of 1: carbamoyl-phosphate synthase (glutamine-hydrolyzing) (EC 6.3.5.5); carbamoyl-phosphate synthase (ammonia) (EC 6.3.4.16). Genes: carB (TG4357_03293, A0A0P1FJ11)
  hydrogencarbonate + L-glutamine + 2 ATP + H2O = carbamoyl phosphate + L-glutamate + 2 ADP + phosphate + 2 H(+) [RHEA:18633]
  hydrogencarbonate + NH4(+) + 2 ATP = carbamoyl phosphate + 2 ADP + phosphate + 2 H(+) [RHEA:18029]

Sub-pathway: L-arginine from L-ornithine and carbamoyl phosphate
Step 2 of 3: argininosuccinate synthase (EC 6.3.4.5). Genes: argG (TG4357_01598, A0A0N7LV05)
  L-citrulline + L-aspartate + ATP = 2-(N(omega)-L-arginino)succinate + AMP + diphosphate + H(+) [RHEA:10932]
Step 3 of 3: argininosuccinate lyase (EC 4.3.2.1). Genes: argH1 (TG4357_02907, A0A0P1FI65)
  2-(N(omega)-L-arginino)succinate = fumarate + L-arginine [RHEA:24020]

Pathway: L-arginine biosynthesis (amino-acid biosynthesis) in Thalassovita gelatinovora.
